FMN biosynthesis in Solemya elarraichensis gill symbiont

Class: Cofactor biosynthesis. Proteins placed by automatic annotation (unreviewed entries).

Sub-pathway: FMN from riboflavin (ATP route)
Step 1 of 1: riboflavin kinase (EC 2.7.1.26); FAD synthase (EC 2.7.7.2). Genes: BOW52_06810 (A0A1T2L3Y9)
  riboflavin + ATP = FMN + ADP + H(+) [RHEA:14357]
  FMN + ATP + H(+) = FAD + diphosphate [RHEA:17237]
